3-deoxy-D-manno-octulosonate biosynthesis in Maricaulis maris MCS10

Class: Carbohydrate biosynthesis. Proteins placed by automatic annotation (unreviewed entries).

Sub-pathway: 3-deoxy-D-manno-octulosonate from D-ribulose 5-phosphate
Step 2 of 3: 3-deoxy-8-phosphooctulonate synthase (EC 2.5.1.55). Genes: kdsA (Mmar10_1490, Q0APK5)
  D-arabinose 5-phosphate + phosphoenolpyruvate + H2O = 3-deoxy-alpha-D-manno-2-octulosonate-8-phosphate + phosphate [RHEA:14053]
